Biotin biosynthesis in Caloranaerobacter azorensis T3-1

Genome GCF_010669085.1 (Tissierellia); 6 of 8 orthologous groups present.

- UbiE, Ubiquinone/menaquinone biosynthesis C-methylase UbiE/MenG (COG2226): G3A45_RS04990 (WP_163234708.1, 304 aa), G3A45_RS05005 (WP_035164281.1, 209 aa), G3A45_RS06725 (WP_163234945.1, 215 aa)
- BioF, 7-keto-8-aminopelargonate synthetase (COG0156; EC 2.3.1.47): G3A45_RS00845 (WP_163234190.1, 395 aa), G3A45_RS13815 (WP_284142999.1, 160 aa), G3A45_RS13820 (WP_204260271.1, 247 aa)
  6-carboxyhexanoyl-[ACP] + L-alanine + H(+) = (8S)-8-amino-7-oxononanoate + holo-[ACP] + CO2
- BioA, Adenosylmethionine-8-amino-7-oxononanoate aminotransferase (COG0161; EC 2.6.1.62): G3A45_RS10820 (WP_163235526.1, 448 aa)
  (8S)-8-amino-7-oxononanoate + S-adenosyl-L-methionine = S-adenosyl-4-methylsulfanyl-2-oxobutanoate + (7R,8S)-7,8-diammoniononanoate
- BioD, Dethiobiotin synthetase (COG0132; EC 6.3.3.3): G3A45_RS10825 (WP_163235528.1, 242 aa)
  (7R,8S)-7,8-diammoniononanoate + CO2 + ATP = (4R,5S)-dethiobiotin + ADP + phosphate + 3 H(+)
- BioB, Biotin synthase (COG0502; EC 2.8.1.6): G3A45_RS04210 (WP_163234611.1, 450 aa), G3A45_RS10830 (WP_163235529.1, 329 aa)
  (4R,5S)-dethiobiotin + (sulfur carrier)-SH + 2 reduced [2Fe-2S]-[ferredoxin] + 2 S-adenosyl-L-methionine = (sulfur carrier)-H + biotin + 2 5'-deoxyadenosine + 2 L-methionine + 2 oxidized [2Fe-2S]-[ferredoxin]
- BirA2, Biotin-protein ligase (COG0340; EC 6.3.4.15): G3A45_RS12770 (WP_163236042.1, 326 aa)
  biotin + L-lysyl-[protein] + ATP = N(6)-biotinyl-L-lysyl-[protein] + AMP + diphosphate + H(+)
Not found in this genome: CypX (COG2124), BioW (COG1424)
